Ribosome 50S subunit in Leptothermofonsia sichuanensis E412

Genome GCF_019891175.1 (Cyanobacteriota); 32 of 33 orthologous groups present.

- RplA, Ribosomal protein L1 (COG0081): J5X98_RS05395 (WP_223049093.1, 237 aa)
- RplB, Ribosomal protein L2 (COG0090): J5X98_RS17695 (WP_223046520.1, 287 aa)
- RplC, Ribosomal protein L3 (COG0087): J5X98_RS17710 (WP_223046523.1, 212 aa)
- RplD, Ribosomal protein L4 (COG0088): J5X98_RS17705 (WP_223046522.1, 210 aa)
- RplE, Ribosomal protein L5 (COG0094): J5X98_RS17650 (WP_223046511.1, 181 aa)
- RplF, Ribosomal protein L6P/L9E (COG0097): J5X98_RS17640 (WP_223046509.1, 179 aa)
- RplI, Ribosomal protein L9 (COG0359): J5X98_RS25955 (WP_223047884.1, 156 aa)
- RplJ, Ribosomal protein L10 (COG0244): J5X98_RS05400 (WP_223049094.1, 177 aa)
- RplK, Ribosomal protein L11 (COG0080): J5X98_RS05390 (WP_223049092.1, 141 aa)
- RplL, Ribosomal protein L7/L12 (COG0222): J5X98_RS05405 (WP_223049095.1, 130 aa), J5X98_RS08175 (WP_223049550.1, 221 aa), J5X98_RS10710 (WP_223049969.1, 240 aa)
- RplM, Ribosomal protein L13 (COG0102): J5X98_RS17570 (WP_223046497.1, 151 aa)
- RplN, Ribosomal protein L14 (COG0093): J5X98_RS17660 (WP_223046513.1, 122 aa)
- RplO, Ribosomal protein L15 (COG0200): J5X98_RS17625 (WP_223046506.1, 150 aa)
- RplP, Ribosomal protein L16/L10AE (COG0197): J5X98_RS17675 (WP_223046516.1, 139 aa)
- RplQ, Ribosomal protein L17 (COG0203): J5X98_RS17580 (WP_223046499.1, 116 aa)
- RplR, Ribosomal protein L18 (COG0256): J5X98_RS17635 (WP_223046508.1, 120 aa)
- RplS, Ribosomal protein L19 (COG0335): J5X98_RS05370 (WP_223049089.1, 120 aa)
- RplT, Ribosomal protein L20 (COG0292): J5X98_RS09795 (WP_223049820.1, 125 aa)
- RplU, Ribosomal protein L21 (COG0261): J5X98_RS08825 (WP_223049664.1, 150 aa)
- RplV, Ribosomal protein L22 (COG0091): J5X98_RS17685 (WP_223046518.1, 120 aa)
- RplW, Ribosomal protein L23 (COG0089): J5X98_RS17700 (WP_223046521.1, 100 aa)
- RplX, Ribosomal protein L24 (COG0198): J5X98_RS17655 (WP_223046512.1, 115 aa)
- RplY, Ribosomal protein L25 (general stress protein Ctc) (COG1825): J5X98_RS00730 (WP_223048315.1, 197 aa)
- RpmA, Ribosomal protein L27 (COG0211): J5X98_RS08830 (WP_223050633.1, 86 aa)
- RpmB, Ribosomal protein L28 (COG0227): J5X98_RS10215 (WP_223049891.1, 78 aa)
- RpmC, Ribosomal protein L29 (COG0255): J5X98_RS17670 (WP_223046515.1, 75 aa)
- RpmE, Ribosomal protein L31 (COG0254): J5X98_RS17560 (WP_223046495.1, 82 aa)
- RpmF, Ribosomal protein L32 (COG0333): J5X98_RS18025 (WP_223050812.1, 57 aa)
- RpmG, Ribosomal protein L33 (COG0267): J5X98_RS24485 (WP_223047632.1, 64 aa)
- RpmH, Ribosomal protein L34 (COG0230): J5X98_RS09710 (WP_223049808.1, 46 aa)
- RpmI, Ribosomal protein L35 (COG0291): J5X98_RS09800 (WP_223049821.1, 65 aa)
- RpmJ, Ribosomal protein L36 (COG0257): J5X98_RS17605 (WP_071782548.1, 37 aa)
Not found in this genome: RpmD (COG1841)
